MapMan bin: Cell division > cell cycle organisation > sister chromatid separation > meiosis II spindle orientation > regulatory protein (JASON)
Species: Chenopodium quinoa
Database: MapMan bin assignment (MapMan store resource 546)
Identifier: 13.2.5.6.1
Parent bin: Cell division > cell cycle organisation > sister chromatid separation > meiosis II spindle orientation

Genes assigned to this bin (2):
- aur62017590-ra
- aur62015130-ra
